Organism: Chondrus crispus. Proteins placed by automatic annotation (unreviewed entries).

Sub-pathway: (S)-dihydroorotate from bicarbonate
Step 1 of 3: carbamoyl-phosphate synthase (ammonia) (EC 6.3.4.16). Genes: CHC_T00008596001 (R7Q0H8)
  hydrogencarbonate + NH4(+) + 2 ATP = carbamoyl phosphate + 2 ADP + phosphate + 2 H(+) [RHEA:18029]
Step 1 of 3: carbamoyl-phosphate synthase (glutamine-hydrolyzing) (EC 6.3.5.5); glutaminase (EC 3.5.1.2). Genes: carA (CHC_70, M5DDB9)
  hydrogencarbonate + L-glutamine + 2 ATP + H2O = carbamoyl phosphate + L-glutamate + 2 ADP + phosphate + 2 H(+) [RHEA:18633]
  L-glutamine + H2O = L-glutamate + NH4(+) [RHEA:15889]
Step 2 of 3: aspartate carbamoyltransferase (EC 2.1.3.2); carbamoyl-phosphate synthase (glutamine-hydrolyzing) (EC 6.3.5.5); carbamoyl-phosphate synthase (ammonia) (EC 6.3.4.16); glutaminase (EC 3.5.1.2). Genes: CHC_T00010056001 (R7QHJ8)
  carbamoyl phosphate + L-aspartate = N-carbamoyl-L-aspartate + phosphate + H(+) [RHEA:20013]
  hydrogencarbonate + L-glutamine + 2 ATP + H2O = carbamoyl phosphate + L-glutamate + 2 ADP + phosphate + 2 H(+) [RHEA:18633]
  hydrogencarbonate + NH4(+) + 2 ATP = carbamoyl phosphate + 2 ADP + phosphate + 2 H(+) [RHEA:18029]
  L-glutamine + H2O = L-glutamate + NH4(+) [RHEA:15889]

Not placed at a step:
Other members. Genes: CHC_T00002698001 (R7Q8C1), CHC_T00006412001 (R7QM94)

Pathway: UMP biosynthesis via de novo pathway (pyrimidine metabolism) in Chondrus crispus.
